Organism: Quercus lobata
Source: MapMan bin assignment (PLAZA 5.0)

Genes assigned to this bin (8):
LOC115955274, LOC115955646, LOC115960006, LOC115963641, LOC115968360, QL10p058595, QL11p021308, QL12p036869

MapMan bin: Protein modification > phosphorylation > protein serine/threonine phosphatase superfamily > PPM/PP2C Mn/Mg-dependent phosphatase families > clade F phosphatase
Identifier: 18.4.25.2.6
Parent bin: Protein modification > phosphorylation > protein serine/threonine phosphatase superfamily > PPM/PP2C Mn/Mg-dependent phosphatase families
